Glycolysis / Gluconeogenesis in Cronobacter turicensis (strain DSM 18703 / LMG 23827 / z3032)
Subsystem of Path2Models BMID000000141663, a genome-scale metabolic model of Cronobacter turicensis (strain DSM 18703 / LMG 23827 / z3032). It holds 47 reactions and 102 genes.
The model assigns no subsystems; reactions are grouped by the KEGG pathway of their KEGG reaction, so a group may be only a fragment of its pathway. Arrows are two-way because the pipeline did not curate directions.

reaction | equation | compartment | EC | gene rule | PMID
D-fructose-1,6-bisphosphate D-glyceraldehyde-3-phosphate-lyase (glycerone-phosphate-forming) | D-fructofuranose 1,6-bisphosphate(4-) <-> D-glyceraldehyde 3-phosphate + glycerone phosphate | intracellular | 4.1.2.13 | CTU_27780 or CTU_34680 or MetaCyc_GI0P_2846_MONOMER or MetaCyc_GI0P_3558_MONOMER or MetaCyc_GI0P_3876_MONOMER | -
D-glyceraldehyde-3-phosphate:NAD+ oxidoreductase (phosphorylating) | H(+) + NADH(2-) + 3-phosphonato-D-glyceroyl phosphate(4-) <-> D-glyceraldehyde 3-phosphate + NAD(+) + phosphate | intracellular | 1.2.1.12, 1.2.1.13, 1.2.1.59 | CTU_08800 or CTU_18030 or MetaCyc_GI0P_922_MONOMER or MetaCyc_GI0P_1859_MONOMER | -
D-glyceraldehyde-3-phosphate aldose-ketose-isomerase | glycerone phosphate <-> D-glyceraldehyde 3-phosphate | intracellular | 5.3.1.1 | CTU_01220 or MetaCyc_GI0P_123_MONOMER | -
D-glyceraldehyde-3-phosphate:NADP+ oxidoreductase (phosphorylating) | H(+) + 3-phosphonato-D-glyceroyl phosphate(4-) + NADPH <-> NADP(+) + D-glyceraldehyde 3-phosphate + phosphate | intracellular | 1.2.1.13, 1.2.1.59 | CTU_08800 or CTU_18030 | -
D-glyceraldehyde 3-phosphate:NADP+ oxidoreductase | H2O + NADP(+) + D-glyceraldehyde 3-phosphate <-> 2 H(+) + 3-phospho-D-glycerate + NADPH | intracellular | 1.2.1.9 | MetaCyc_GI0P_3560_MONOMER | -
2-Phospho-D-glycerate 2,3-phosphomutase | 3-phospho-D-glycerate <-> 2-phospho-D-glycerate | intracellular | 5.4.2.1, 5.4.2.4 | CTU_06210 or CTU_13550 or CTU_41210 or Ctu_1p00020 or MetaCyc_GI0P_655_MONOMER or MetaCyc_GI0P_3107_MONOMER or MetaCyc_GI0P_4222_MONOMER | -
2-phospho-D-glycerate hydro-lyase (phosphoenolpyruvate-forming) | H2O + phosphoenolpyruvate <-> 2-phospho-D-glycerate | intracellular | 4.2.1.11 | CTU_33400 or MetaCyc_GI0P_3427_MONOMER | -
ATP:3-phospho-D-glycerate 1-phosphotransferase | 3-phosphonato-D-glyceroyl phosphate(4-) + ADP <-> 3-phospho-D-glycerate + ATP | intracellular | 2.7.2.3 | CTU_34690 or MetaCyc_GI0P_3559_MONOMER | -
Acetaldehyde:NADP+ oxidoreductase | H2O + NADP(+) + acetaldehyde <-> 2 H(+) + acetate + NADPH | intracellular | 1.2.1.3, 1.2.1.4, 1.2.1.5 | CTU_22770 | -
Acetaldehyde:NAD+ oxidoreductase | H2O + acetaldehyde + NAD(+) <-> 2 H(+) + NADH(2-) + acetate | intracellular | 1.17.1.4, 1.2.1.18, 1.2.1.19, 1.2.1.21, 1.2.1.22, 1.2.1.24, 1.2.1.28, 1.2.1.3, 1.2.1.31, 1.2.1.32, 1.2.1.36, 1.2.1.39, 1.2.1.41, 1.2.1.46, 1.2.1.47, 1.2.1.48, 1.2.1.5, 1.2.1.69, 1.2.1.8, 1.5.1.12 | CTU_22770 | -
Acetate:CoA ligase (AMP-forming) | diphosphate(3-) + AMP + acetyl-CoA(4-) <-> CoA + acetate + ATP | intracellular | 6.2.1.1 | CTU_37380 | -
Acetate:CoA ligase (ADP-forming) | CoA + acetate + ATP <-> acetyl-CoA(4-) + ADP + phosphate | intracellular | 6.2.1.13 | CTU_37380 or MetaCyc_GI0P_3249_MONOMER | -
acetyl-CoA:enzyme N6-(dihydrolipoyl)lysine S-acetyltransferase | dihydrolipoylprotein + acetyl-CoA(4-) <-> CoA + [Dihydrolipoyllysine-residue acetyltransferase] S-acetyldihydrolipoyllysine | intracellular | 2.3.1.12 | CTU_07500 or CTU_07490 or CTU_07510 | -
R03270 | H(+) + [Dihydrolipoyllysine-residue acetyltransferase] S-acetyldihydrolipoyllysine + Thiamine diphosphate <-> 2-Hydroxyethyl-ThPP + Enzyme N6-(lipoyl)lysine | intracellular | 1.2.4.1 | CTU_07490 or CTU_07500 or CTU_07510 | -
pyruvate:thiamin diphosphate acetaldehydetransferase (decarboxylating) | H(+) + H(+) + pyruvate + Thiamine diphosphate <-> CO(2) + 2-Hydroxyethyl-ThPP | intracellular | 1.2.4.1, 2.2.1.6, 4.1.1.1 | CTU_07490 or CTU_02070 or CTU_02080 or CTU_07110 or CTU_07120 or CTU_29870 or CTU_07500 or CTU_07510 or MetaCyc_GI0P_1535_MONOMER or MetaCyc_GI0P_783_MONOMER | -
ATP:oxaloacetate carboxy-lyase (transphosphorylating;phosphoenolpyruvate-forming) | CO(2) + ADP + phosphoenolpyruvate <-> ATP + oxaloacetate | intracellular | 4.1.1.49 | CTU_39120 or CTU_01900 or MetaCyc_GI0P_4011_MONOMER | -
GTP:oxaloacetate carboxy-lyase (adding GTP;phosphoenolpyruvate-forming) | H(+) + oxaloacetate + GTP <-> CO(2) + GDP(2-) + phosphoenolpyruvate | intracellular | 4.1.1.32 | CTU_01900 or CTU_39120 | -
pyruvate:ferredoxin 2-oxidoreductase (CoA-acetylating) | H(+) + CO(2) + reduced ferredoxin + acetyl-CoA(4-) <-> CoA + oxidized ferredoxin + pyruvate | intracellular | 1.2.7.-, 1.2.7.1 | CTU_07490 or CTU_07500 or CTU_07510 or CTU_15080 or CTU_23350 or CTU_22730 or MetaCyc_GI0P_2331_MONOMER | -
(S)-Lactate:NAD+ oxidoreductase | H(+) + NADH(2-) + pyruvate <-> (S)-lactate + NAD(+) | intracellular | 1.1.1.27 | CTU_21690 or CTU_01630 or MetaCyc_GI0P_2227_MONOMER | -
ethanol:NAD+ oxidoreductase | H(+) + NADH(2-) + acetaldehyde <-> ethanol + NAD(+) | intracellular | 1.1.1.1, 1.1.1.6, 1.1.1.71, 1.1.1.78 | CTU_01340 or CTU_22450 or CTU_22760 or CTU_23840 or MetaCyc_GI0P_364_MONOMER or MetaCyc_GI0P_639_MONOMER or MetaCyc_GI0P_2303_MONOMER or MetaCyc_GI0P_2334_MONOMER or MetaCyc_GI0P_3113_MONOMER | -
Ethanol:NADP+ oxidoreductase | H(+) + NADPH + acetaldehyde <-> ethanol + NADP(+) | intracellular | 1.1.1.1, 1.1.1.184, 1.1.1.191, 1.1.1.2, 1.1.1.21, 1.1.1.215, 1.1.1.263, 1.1.1.265, 1.1.1.283, 1.1.1.71, 1.1.1.72, 1.1.1.79, 1.1.1.91 | CTU_01340 or CTU_22450 or CTU_22760 or CTU_23840 or MetaCyc_GI0P_4199_MONOMER | -
ethanol:cytochrome c oxidoreductase | 2 H(+) + 2 ferrocytochrome c + acetaldehyde <-> 2 ferricytochrome c + ethanol | intracellular | 1.1.2.8 | CTU_01340 or CTU_22450 or CTU_22760 or CTU_23840 | -
ethanol:cytochrome c oxidoreductase | 2 H(+) + 2 a reduced cytochrome cL + acetaldehyde <-> ethanol + 2 Cytochrome cL | intracellular | 1.1.2.7 | CTU_01340 or CTU_22450 or CTU_22760 or CTU_23840 | -
enzyme N6-(dihydrolipoyl)lysine:NAD+ oxidoreductase | H(+) + NADH(2-) + Enzyme N6-(lipoyl)lysine <-> dihydrolipoylprotein + NAD(+) | intracellular | 1.8.1.4 | CTU_07510 or CTU_13320 or CTU_13330 or CTU_07490 or CTU_07500 | -
ATP:pyruvate 2-O-phosphotransferase | pyruvate + ATP <-> H(+) + ADP + phosphoenolpyruvate | intracellular | 2.7.1.40 | CTU_18790 or CTU_25370 or CTU_31120 or CTU_18640 or MetaCyc_GI0P_1935_MONOMER or MetaCyc_GI0P_2597_MONOMER | -
ITP:oxaloacetate carboxy-lyase (adding ITP; phosphoenolpyruvate-forming) | H(+) + CO(2) + phosphoenolpyruvate + IDP <-> ITP(3-) + oxaloacetate | intracellular | 4.1.1.32, 4.1.1.49 | CTU_01900 or CTU_39120 | -
ATP:D-fructose-6-phosphate 1-phosphotransferase | H(+) + D-fructofuranose 1,6-bisphosphate(4-) + ADP <-> ATP + beta-D-fructofuranose 6-phosphate(2-) | intracellular | 2.7.1.11 | CTU_18360 or CTU_41100 or CTU_01260 or CTU_36260 or MetaCyc_GI0P_4211_MONOMER | -
D-Fructose-1,6-bisphosphate 1-phosphohydrolase | H2O + D-fructofuranose 1,6-bisphosphate(4-) <-> beta-D-fructofuranose 6-phosphate(2-) + phosphate | intracellular | 3.1.3.11 | CTU_01260 or CTU_36260 or CTU_18360 or CTU_41100 or MetaCyc_GI0P_127_MONOMER or MetaCyc_GI0P_1419_MONOMER or MetaCyc_GI0P_3718_MONOMER | -
alpha-D-Glucose 6-phosphate ketol-isomerase | beta-D-fructofuranose 6-phosphate(2-) <-> alpha-D-glucose 6-phosphate(2-) | intracellular | 5.3.1.9 | CTU_37890 or MetaCyc_GI0P_3885_MONOMER | -
Protein-N(pai)-phosphohistidine:sugar N(pai)-phosphotransferase | 2 H(+) + alpha-D-glucose 6-phosphate(2-) + Protein histidine <-> D-glucopyranose + Protein N(pi)-phospho-L-histidine | intracellular | 2.7.1.69 | CTU_05500 or CTU_16800 or CTU_20150 or CTU_30150 or CTU_31160 or CTU_33350 | -
Protein-N(pai)-phosphohistidine:sugar N(pai)-phosphotransferase | 2 H(+) + arbutin 6-phosphate + Protein histidine <-> hydroquinone O-beta-D-glucopyranoside + Protein N(pi)-phospho-L-histidine | intracellular | 2.7.1.69 | CTU_00560 or CTU_05580 or CTU_30150 | -
Protein-N(pai)-phosphohistidine:sugar N(pai)-phosphotransferase | 2 H(+) + salicin-6-phosphate + Protein histidine <-> salicin + Protein N(pi)-phospho-L-histidine | intracellular | 2.7.1.69 | CTU_05580 or CTU_30150 | -
alpha-D-Glucose 1-phosphate 1,6-phosphomutase | alpha-D-glucose 6-phosphate(2-) <-> alpha-D-glucose 1-phosphate(2-) | intracellular | 5.4.2.10, 5.4.2.2, 5.4.2.5, 5.4.2.6, 5.4.2.8 | CTU_13060 or MetaCyc_GI0P_1354_MONOMER | -
alpha-D-Glucose 6-phosphate ketol-isomerase | alpha-D-glucose 6-phosphate(2-) <-> beta-D-glucose 6-phosphate(2-) | intracellular | 5.1.3.15, 5.3.1.9 | CTU_37890 or CTU_18020 | -
D-glucose-6-phosphate aldose-ketose-isomerase | beta-D-fructofuranose 6-phosphate(2-) <-> beta-D-glucose 6-phosphate(2-) | intracellular | 5.3.1.9 | CTU_37890 or MetaCyc_GI0P_3885_MONOMER | -
ATP:beta-D-glucose 6-phosphotransferase | H(+) + beta-D-glucose 6-phosphate(2-) + ADP <-> beta-D-glucose + ATP | intracellular | 2.7.1.1, 2.7.1.2 | CTU_29960 or MetaCyc_GI0P_1338_MONOMER or MetaCyc_GI0P_2278_MONOMER or MetaCyc_GI0P_3066_MONOMER | -
D-glucose 1-epimerase | beta-D-glucose <-> alpha-D-glucose | intracellular | 5.1.3.3 | CTU_13560 or MetaCyc_GI0P_1409_MONOMER or MetaCyc_GI0P_4278_MONOMER | -
ATP:alpha-D-glucose 6-phosphotransferase | H(+) + alpha-D-glucose 6-phosphate(2-) + ADP <-> ATP + alpha-D-glucose | intracellular | 2.7.1.1, 2.7.1.2 | CTU_29960 | -
alpha-D-Glucose 6-phosphate phosphohydrolase | H2O + alpha-D-glucose 6-phosphate(2-) <-> phosphate + alpha-D-glucose | intracellular | 3.1.3.9 | CTU_29960 | -
Polyphosphate:D-glucose 6-phosphotransferase | an oligophosphate + alpha-D-glucose <-> an oligophosphate + alpha-D-glucose 6-phosphate(2-) | intracellular | 2.7.1.63 | CTU_29960 | -
Polyphosphate:D-glucose 6-phosphotransferase | beta-D-glucose + an oligophosphate <-> an oligophosphate + beta-D-glucose 6-phosphate(2-) | intracellular | 2.7.1.63 | CTU_29960 | -
Arbutin 6-phosphate glucohydrolase | H2O + arbutin 6-phosphate <-> hydroquinone + beta-D-glucose 6-phosphate(2-) | intracellular | 3.2.1.86 | CTU_05590 or CTU_14230 or CTU_18570 or CTU_19710 or CTU_34500 or Ctu_1p00660 or MetaCyc_GI0P_1913_MONOMER or MetaCyc_GI0P_3193_MONOMER or MetaCyc_GI0P_3540_MONOMER | -
Salicin 6-phosphate glucohydrolase | H2O + salicin-6-phosphate <-> salicyl alcohol + beta-D-glucose 6-phosphate(2-) | intracellular | 3.2.1.86 | CTU_05590 or CTU_14230 or CTU_18570 or CTU_19710 or CTU_34500 or Ctu_1p00660 or MetaCyc_GI0P_1913_MONOMER or MetaCyc_GI0P_3193_MONOMER or MetaCyc_GI0P_3540_MONOMER | -
ADP:D-glucose 6-phosphotransferase | H(+) + AMP + beta-D-glucose 6-phosphate(2-) <-> beta-D-glucose + ADP | intracellular | 2.7.1.147 | CTU_29960 | -
ADP:D-glucose 6-phosphotransferase | H(+) + AMP + alpha-D-glucose 6-phosphate(2-) <-> ADP + alpha-D-glucose | intracellular | 2.7.1.147 | CTU_29960 | -
ADP:D-fructose-6-phosphate 1-phosphotransferase | H(+) + AMP + D-fructofuranose 1,6-bisphosphate(4-) <-> ADP + beta-D-fructofuranose 6-phosphate(2-) | intracellular | 2.7.1.146 | CTU_01260 or CTU_18360 or CTU_36260 or CTU_41100 | -
3-phospho-D-glycerate 1,2-phosphomutase | H(+) + 2,3-bisphosphonato-D-glycerate(5-) <-> 3-phosphonato-D-glyceroyl phosphate(4-) | intracellular | 5.4.2.1, 5.4.2.4 | MetaCyc_GI0P_1408_MONOMER | -

Genes: CTU_27780, CTU_34680, MetaCyc_GI0P_2846_MONOMER, MetaCyc_GI0P_3558_MONOMER, MetaCyc_GI0P_3876_MONOMER, CTU_22770, CTU_01340, CTU_22450, CTU_22760, CTU_23840, MetaCyc_GI0P_364_MONOMER, MetaCyc_GI0P_639_MONOMER, MetaCyc_GI0P_2303_MONOMER, MetaCyc_GI0P_2334_MONOMER, MetaCyc_GI0P_3113_MONOMER, CTU_07490, CTU_02070, CTU_02080, CTU_07110, CTU_07120, CTU_29870, CTU_07500, CTU_07510, MetaCyc_GI0P_1535_MONOMER, MetaCyc_GI0P_783_MONOMER, CTU_21690, CTU_01630, MetaCyc_GI0P_2227_MONOMER, CTU_18790, CTU_25370, CTU_31120, CTU_18640, MetaCyc_GI0P_1935_MONOMER, MetaCyc_GI0P_2597_MONOMER, CTU_33400, MetaCyc_GI0P_3427_MONOMER, CTU_06210, CTU_13550, CTU_41210, Ctu_1p00020, MetaCyc_GI0P_655_MONOMER, MetaCyc_GI0P_3107_MONOMER, MetaCyc_GI0P_4222_MONOMER, CTU_08800, CTU_18030, MetaCyc_GI0P_922_MONOMER, MetaCyc_GI0P_1859_MONOMER, CTU_01220, MetaCyc_GI0P_123_MONOMER, CTU_18360, CTU_41100, CTU_01260, CTU_36260, MetaCyc_GI0P_4211_MONOMER, MetaCyc_GI0P_127_MONOMER, MetaCyc_GI0P_1419_MONOMER, MetaCyc_GI0P_3718_MONOMER, CTU_05500, CTU_16800, CTU_20150, CTU_30150, CTU_31160, CTU_33350, CTU_37890, MetaCyc_GI0P_3885_MONOMER, CTU_13060, MetaCyc_GI0P_1354_MONOMER, CTU_29960, MetaCyc_GI0P_1338_MONOMER, MetaCyc_GI0P_2278_MONOMER, MetaCyc_GI0P_3066_MONOMER, CTU_18020, CTU_13560, MetaCyc_GI0P_1409_MONOMER, MetaCyc_GI0P_4278_MONOMER, CTU_13320, CTU_13330, CTU_34690, MetaCyc_GI0P_3559_MONOMER, CTU_00560, CTU_05580, CTU_05590, CTU_14230, CTU_18570, CTU_19710, CTU_34500, Ctu_1p00660, MetaCyc_GI0P_1913_MONOMER, MetaCyc_GI0P_3193_MONOMER, MetaCyc_GI0P_3540_MONOMER, CTU_39120, CTU_01900, MetaCyc_GI0P_4011_MONOMER, CTU_37380, CTU_15080, CTU_23350, CTU_22730, MetaCyc_GI0P_2331_MONOMER, MetaCyc_GI0P_4199_MONOMER, MetaCyc_GI0P_3249_MONOMER, MetaCyc_GI0P_3560_MONOMER, MetaCyc_GI0P_1408_MONOMER